Glycerol degradation via glycerol kinase pathway in Euhalothece natronophila Z-M001

Class: Polyol metabolism. Proteins placed by automatic annotation (unreviewed entries).

Sub-pathway: sn-glycerol 3-phosphate from glycerol
Step 1 of 1: glycerol kinase (EC 2.7.1.30). Genes: glpK (FRE64_06230, A0A5B8NMQ5)
  glycerol + ATP = sn-glycerol 3-phosphate + ADP + H(+) [RHEA:21644]
